Malonyl-CoA biosynthesis in Novosphingobium resinovorum

Class: Lipid metabolism. Proteins placed by automatic annotation (unreviewed entries).

Sub-pathway: malonyl-CoA from acetyl-CoA
Step 1 of 1: biotin carboxylase (EC 6.3.4.14). Genes: BES08_00760 (A0A1D8A021)
  N(6)-biotinyl-L-lysyl-[protein] + hydrogencarbonate + ATP = N(6)-carboxybiotinyl-L-lysyl-[protein] + ADP + phosphate + H(+) [RHEA:13501]
Step 1 of 1: acetyl-CoA carboxytransferase (EC 2.1.3.15). Genes: accA (BES08_00755, A0A1D8A000), accD (BES08_00770, A0A1D8A013)
  N(6)-carboxybiotinyl-L-lysyl-[protein] + acetyl-CoA = N(6)-biotinyl-L-lysyl-[protein] + malonyl-CoA [RHEA:54728]
